A KEGG organism pathway
Organism: Sporosarcina oncorhynchi (Prokaryotes > Bacteria > Bacilli > Sporosarcina)
Genes are placed on KEGG's reference pathway by orthology. The organism may not use every step.

## Reaction sequence 1 (genes listed for only part of it)
(1) D-Fructose 6-phosphate => D-Glucosamine 6-phosphate. Reaction R00768. No gene is listed for this step.
(2) D-Glucosamine 6-phosphate <=> alpha-D-Glucosamine 1-phosphate. alpha-D-Glucosamine 1-phosphate <=> D-Glucosamine 6-phosphate (R02060, EC 5.4.2.10). Catalysed by phosphoglucosamine mutase: glmM (QWT69_15525).
(3) alpha-D-Glucosamine 1-phosphate => N-Acetyl-alpha-D-glucosamine 1-phosphate. Acetyl-CoA + alpha-D-Glucosamine 1-phosphate <=> CoA + N-Acetyl-alpha-D-glucosamine 1-phosphate (R05332, EC 2.3.1.157). Catalysed by bifunctional UDP-N-acetylglucosamine pyrophosphorylase / glucosamine-1-phosphate N-acetyltransferase: glmU (QWT69_00340).
(4) N-Acetyl-alpha-D-glucosamine 1-phosphate => UDP-N-acetyl-alpha-D-glucosamine. UTP + N-Acetyl-alpha-D-glucosamine 1-phosphate <=> Diphosphate + UDP-N-acetyl-alpha-D-glucosamine (R00416, EC 2.7.7.23). Catalysed by bifunctional UDP-N-acetylglucosamine pyrophosphorylase / glucosamine-1-phosphate N-acetyltransferase: glmU.
(5) UDP-N-acetyl-alpha-D-glucosamine => UDP-N-acetyl-3-(1-carboxyvinyl)-D-glucosamine. Phosphoenolpyruvate + UDP-N-acetyl-alpha-D-glucosamine <=> UDP-N-acetyl-3-(1-carboxyvinyl)-D-glucosamine + Orthophosphate (R00660, EC 2.5.1.7). Catalysed by UDP-N-acetylglucosamine 1-carboxyvinyltransferase: QWT69_02340, murA (QWT69_02495).
(6) UDP-N-acetyl-3-(1-carboxyvinyl)-D-glucosamine => UDP-N-acetylmuramate. UDP-N-acetylmuramate + NAD+ <=> UDP-N-acetyl-3-(1-carboxyvinyl)-D-glucosamine + NADH + H+ (R03191, EC 1.3.1.98). Catalysed by UDP-N-acetylmuramate dehydrogenase: murB (QWT69_14890). Alternatively: UDP-N-acetylmuramate + NADP+ <=> UDP-N-acetyl-3-(1-carboxyvinyl)-D-glucosamine + NADPH + H+ (R03192, EC 1.3.1.98). Catalysed by UDP-N-acetylmuramate dehydrogenase: murB.

## Further reactions
alpha-D-Glucose 6-phosphate <=> D-Glucose 1-phosphate. D-Glucose 1-phosphate <=> alpha-D-Glucose 6-phosphate (R00959, EC 5.4.2.2). Catalysed by phosphoglucomutase: QWT69_11100.
UDP-glucose <=> UDP-alpha-D-galactose (R00291, EC 5.1.3.2). Catalysed by UDP-glucose 4-epimerase: QWT69_11190.
D-Glucosamine 6-phosphate => D-Fructose 6-phosphate. D-Glucosamine 6-phosphate + H2O <=> D-Fructose 6-phosphate + Ammonia (R00765, EC 3.5.99.6). Catalysed by glucosamine-6-phosphate deaminase: nagB (QWT69_03200), QWT69_04100.
UDP-N-acetyl-alpha-D-glucosamine <=> UDP-N-acetyl-D-mannosamine (R00420, EC 5.1.3.14). Catalysed by UDP-N-acetylglucosamine 2-epimerase (non-hydrolysing): wecB (QWT69_02440).
N-Acetyl-D-mannosamine 6-phosphate <=> N-Acetyl-D-glucosamine 6-phosphate. N-Acetyl-D-glucosamine 6-phosphate <=> N-Acetyl-D-mannosamine 6-phosphate (R02087, EC 5.1.3.9). Catalysed by N-acylglucosamine-6-phosphate 2-epimerase: QWT69_03185.
N-Acetyl-D-glucosamine 6-phosphate => D-Glucosamine 6-phosphate. N-Acetyl-D-glucosamine 6-phosphate + H2O <=> D-Glucosamine 6-phosphate + Acetate (R02059, EC 3.5.1.25). Catalysed by N-acetylglucosamine-6-phosphate deacetylase: nagA (QWT69_03195).
Chitobiose => N-Acetyl-D-glucosamine. Chitobiose + H2O <=> 2 N-Acetyl-D-glucosamine (R00022, EC 3.2.1.52). Catalysed by beta-N-acetylhexosaminidase: nagZ (QWT69_05220).
alpha-D-Glucose 6-phosphate <=> beta-D-Fructose 6-phosphate (R02740, EC 5.3.1.9). Catalysed by glucose-6-phosphate isomerase: QWT69_11135.
alpha-D-Glucose 6-phosphate <=> D-Fructose 6-phosphate (R13199, EC 5.3.1.9). Catalysed by glucose-6-phosphate isomerase: QWT69_11135.
D-Glucose 1-phosphate => dTDP-glucose. dTTP + D-Glucose 1-phosphate <=> Diphosphate + dTDP-glucose (R02328, EC 2.7.7.24). Catalysed by glucose-1-phosphate thymidylyltransferase: rfbA (QWT69_11120).

Name of this pathway: Amino sugar and nucleotide sugar metabolism - Sporosarcina oncorhynchi
KEGG pathway sow00520
Class: Metabolism > Glycan biosynthesis and metabolism
